L-leucine biosynthesis in Neosynechococcus sphagnicola sy1

Class: Amino-acid biosynthesis. Proteins placed by automatic annotation (unreviewed entries).

Sub-pathway: L-leucine from 3-methyl-2-oxobutanoate
Step 1 of 4: 2-isopropylmalate synthase (EC 2.3.3.13). Genes: leuA (DO97_10430, A0A098TSQ9)
  3-methyl-2-oxobutanoate + acetyl-CoA + H2O = (2S)-2-isopropylmalate + CoA + H(+) [RHEA:21524]
Step 2 of 4: 3-isopropylmalate dehydratase (EC 4.2.1.33). Genes: DO97_15560 (A0A098TLS8)
  (2R,3S)-3-isopropylmalate = (2S)-2-isopropylmalate [RHEA:32287]
Step 4 of 4: branched-chain-amino-acid transaminase (EC 2.6.1.42). Genes: ilvE (DO97_02445, A0A098TKZ2)
  L-valine + 2-oxoglutarate = 3-methyl-2-oxobutanoate + L-glutamate [RHEA:24813]
  L-leucine + 2-oxoglutarate = 4-methyl-2-oxopentanoate + L-glutamate [RHEA:18321]
  L-isoleucine + 2-oxoglutarate = (S)-3-methyl-2-oxopentanoate + L-glutamate [RHEA:24801]
